Thymidylate biosynthesis in Salinivirga cyanobacteriivorans L21-Spi-D4

Genome GCF_001443605.1 (Bacteroidota); 4 of 7 orthologous groups present.

- NrdD, Anaerobic ribonucleoside-triphosphate reductase (COG1328; EC 1.1.98.6): L21SP5_RS18445 (WP_057954633.1, 721 aa)
- Dut, dUTP pyrophosphatase (dUTPase) (COG0756; EC 3.6.1.23): L21SP5_RS10145 (WP_057953136.1, 142 aa)
- ThyA, Thymidylate synthase (COG0207; EC 2.1.1.45): L21SP5_RS10910 (WP_057953273.1, 264 aa)
- Tmk, Thymidylate kinase (COG0125; EC 2.7.4.9): L21SP5_RS00140 (WP_057951350.1, 231 aa)
Not found in this genome: Dcd (COG0717), Dut2 (COG4508), ThyX (COG1351)
